A KEGG organism pathway
Organism: Microbulbifer harenosus CGMCC 1.13584
Projected from a reference pathway through KEGG orthologs, so not all of it need apply to this organism.
Only part of this genome's gene assignments is listed here.

Reactions:
* 2-Dehydro-3-deoxy-D-arabino-heptonate 7-phosphate => 3-Dehydroquinate. 2-Dehydro-3-deoxy-D-arabino-heptonate 7-phosphate <=> 3-Dehydroquinate + Orthophosphate (R03083, EC 4.2.3.4). Catalysed by 3-dehydroquinate synthase: aroB (ACONUD_17165).

Name of this pathway: Phenylalanine, tyrosine and tryptophan biosynthesis - Microbulbifer harenosus CGMCC 1.13584
KEGG pathway mhau00400
Class: Metabolism > Amino acid metabolism
